7,8-dihydroneopterin triphosphate biosynthesis in Candidatus Ichthyocystis hellenicum

Class: Cofactor biosynthesis. Proteins placed by automatic annotation (unreviewed entries).

Sub-pathway: 7,8-dihydroneopterin triphosphate from GTP
Step 1 of 1: GTP cyclohydrolase I (EC 3.5.4.16). Genes: folE2 (Ark11_0047, A0A0S4M0W1)
  GTP + H2O = 7,8-dihydroneopterin 3'-triphosphate + formate + H(+) [RHEA:17473]
